A KEGG organism pathway
Organism: Oenococcus oeni (Prokaryotes > Bacteria > Bacilli > Oenococcus)
Derived from the reference map by orthology, which does not show that the pathway is active here.

Reaction sequence 1:
1) L-Glutamine => Carbamoyl phosphate. 2 ATP + L-Glutamine + HCO3- + H2O <=> 2 ADP + Orthophosphate + L-Glutamate + Carbamoyl phosphate (R00575, EC 6.3.5.5). Catalysed by carbamoyl-phosphate synthase large subunit: OEOE_0261; carbamoyl-phosphate synthase small subunit: OEOE_0260.
2) Carbamoyl phosphate => N-Carbamoyl-L-aspartate. Carbamoyl phosphate + L-Aspartate <=> Orthophosphate + N-Carbamoyl-L-aspartate (R01397, EC 2.1.3.2). Catalysed by aspartate carbamoyltransferase catalytic subunit: OEOE_0258.
3) N-Carbamoyl-L-aspartate <=> (S)-Dihydroorotate. (S)-Dihydroorotate + H2O <=> N-Carbamoyl-L-aspartate (R01993, EC 3.5.2.3). Catalysed by dihydroorotase: OEOE_0259.
4) (S)-Dihydroorotate <=> Orotate. (S)-Dihydroorotate + Fumarate <=> Orotate + Succinate (R01867, EC 1.3.98.1). Catalysed by dihydroorotate dehydrogenase (fumarate): OEOE_0264.
5) Orotate + 5-Phospho-alpha-D-ribose 1-diphosphate <=> Orotidine 5'-phosphate. Orotidine 5'-phosphate + Diphosphate <=> Orotate + 5-Phospho-alpha-D-ribose 1-diphosphate (R01870, EC 2.4.2.10). Catalysed by orotate phosphoribosyltransferase: OEOE_0263.
6) Orotidine 5'-phosphate => UMP. Orotidine 5'-phosphate <=> UMP + CO2 (R00965, EC 4.1.1.23). Catalysed by orotidine-5'-phosphate decarboxylase: OEOE_0262.

Reaction sequence 2 (genes listed for only part of it):
1) UDP => dUDP. dUDP + Thioredoxin disulfide + H2O <=> Thioredoxin + UDP (R02018, EC 1.17.4.1). Catalysed by ribonucleoside-diphosphate reductase alpha chain: OEOE_0140; ribonucleoside-diphosphate reductase beta chain: OEOE_0141.
2) dUDP <=> dUTP. Reaction R02331. No gene is listed for this step.
3) dUTP => dUMP. dUTP + H2O <=> dUMP + Diphosphate (R02100, EC 3.6.1.23). Catalysed by dUTP diphosphatase: OEOE_0316.
4) dUMP => dTMP. dUMP + 5,10-Methylenetetrahydrofolate <=> Dihydrofolate + dTMP (R02101, EC 2.1.1.45). Catalysed by thymidylate synthase: OEOE_0782.
5) dTMP => dTDP. ATP + dTMP <=> ADP + dTDP (R02094, EC 2.7.4.9). Catalysed by dTMP kinase: OEOE_1407.
6) dTDP <=> dTTP. Reaction R02093. No gene is listed for this step.

Reaction sequence 3 (genes listed for only part of it):
1) UMP <=> UDP. ATP + UMP <=> ADP + UDP (R00158, EC 2.7.4.22). Catalysed by uridylate kinase: OEOE_0977.
2) UDP <=> UTP. Reaction R00156. No gene is listed for this step.
3) UTP => CTP. ATP + UTP + Ammonia <=> ADP + Orthophosphate + CTP (R00571, EC 6.3.4.2). Catalysed by CTP synthase: OEOE_1786. Alternatively: ATP + UTP + L-Glutamine + H2O <=> ADP + Orthophosphate + CTP + L-Glutamate (R00573, EC 6.3.4.2). Catalysed by CTP synthase: OEOE_1786.
4) CTP <=> CDP. Reaction R00570. No gene is listed for this step.

Further reactions:
- Uracil => UMP. UMP + Diphosphate <=> Uracil + 5-Phospho-alpha-D-ribose 1-diphosphate (R00966, EC 2.4.2.9). Catalysed by uracil phosphoribosyltransferase: OEOE_1579.
- UMP => Uridine. UMP + H2O <=> Uridine + Orthophosphate (R00963, EC 3.1.3.5). Catalysed by 5'-nucleotidase: OEOE_0933.
- Uridine => UMP. ATP + Uridine <=> ADP + UMP (R00964, EC 2.7.1.48). Catalysed by uridine kinase: OEOE_1033.
- Uridine => UMP. UTP + Uridine <=> UDP + UMP (R00967). Catalysed by uridine kinase: OEOE_1033.
- Uridine => UMP. GTP + Uridine <=> GDP + UMP (R00968, EC 2.7.1.48). Catalysed by uridine kinase: OEOE_1033.
- Uridine => UMP. ITP + Uridine <=> IDP + UMP (R00970). Catalysed by uridine kinase: OEOE_1033.
- Uridine => UMP. dGTP + Uridine <=> dGDP + UMP (R01880). Catalysed by uridine kinase: OEOE_1033.
- Uridine => UMP. dTTP + Uridine <=> dTDP + UMP (R02097). Catalysed by uridine kinase: OEOE_1033.
- Uridine => UMP. dCTP + Uridine <=> dCDP + UMP (R02327). Catalysed by uridine kinase: OEOE_1033.
- Uridine => UMP. dUTP + Uridine <=> dUDP + UMP (R02332). Catalysed by uridine kinase: OEOE_1033.
- dUMP => dUDP. ATP + dUMP <=> ADP + dUDP (R02098, EC 2.7.4.9). Catalysed by dTMP kinase: OEOE_1407.
- dUMP => Deoxyuridine. dUMP + H2O <=> Deoxyuridine + Orthophosphate (R02102, EC 3.1.3.5). Catalysed by 5'-nucleotidase: OEOE_0933.
- Deoxyuridine => dUMP. ATP + Deoxyuridine <=> ADP + dUMP (R02099, EC 2.7.1.21). Catalysed by thymidine kinase: OEOE_1598.
- dTMP => Thymidine. dTMP + H2O <=> Thymidine + Orthophosphate (R01569, EC 3.1.3.5). Catalysed by 5'-nucleotidase: OEOE_0933.
- Thymidine => dTMP. ATP + Thymidine <=> ADP + dTMP (R01567, EC 2.7.1.21). Catalysed by thymidine kinase: OEOE_1598.
- UTP => dUTP. UTP + Formate <=> dUTP + CO2 + H2O (R11635, EC 1.1.98.6). Catalysed by ribonucleoside-triphosphate reductase (formate): OEOE_1116.
- Cytidine => CMP. ATP + Cytidine <=> ADP + CMP (R00513, EC 2.7.1.48). Catalysed by uridine kinase: OEOE_1033.
- CMP => Cytidine. CMP + H2O <=> Cytidine + Orthophosphate (R00511, EC 3.1.3.5). Catalysed by 5'-nucleotidase: OEOE_0933.
- Cytidine => CMP. UTP + Cytidine <=> UDP + CMP (R00516). Catalysed by uridine kinase: OEOE_1033.
- CMP <=> CDP. ATP + CMP <=> ADP + CDP (R00512, EC 2.7.4.25). Catalysed by CMP/dCMP kinase: OEOE_1008.
- CDP => dCDP. dCDP + Thioredoxin disulfide + H2O <=> Thioredoxin + CDP (R02024, EC 1.17.4.1). Catalysed by ribonucleoside-diphosphate reductase alpha chain: OEOE_0140; ribonucleoside-diphosphate reductase beta chain: OEOE_0141.
- dCMP => Deoxycytidine. dCMP + H2O <=> Deoxycytidine + Orthophosphate (R01664, EC 3.1.3.5). Catalysed by 5'-nucleotidase: OEOE_0933.
- dCMP <=> dCDP. ATP + dCMP <=> ADP + dCDP (R01665, EC 2.7.4.25). Catalysed by CMP/dCMP kinase: OEOE_1008.
- Deoxycytidine => Deoxyuridine. Deoxycytidine + H2O <=> Deoxyuridine + Ammonia (R02485, EC 3.5.4.5). Catalysed by cytidine deaminase: OEOE_1731.
- Cytidine => CMP. GTP + Cytidine <=> GDP + CMP (R00517, EC 2.7.1.48). Catalysed by uridine kinase: OEOE_1033.
- Cytidine => CMP. dATP + Cytidine <=> dADP + CMP (R01548). Catalysed by uridine kinase: OEOE_1033.
- Cytidine => Uridine. Cytidine + H2O <=> Uridine + Ammonia (R01878, EC 3.5.4.5). Catalysed by cytidine deaminase: OEOE_1731.
- Cytidine => CMP. dGTP + Cytidine <=> dGDP + CMP (R02091). Catalysed by uridine kinase: OEOE_1033.
- Cytidine => CMP. dCTP + Cytidine <=> dCDP + CMP (R02371). Catalysed by uridine kinase: OEOE_1033.
- Cytidine => CMP. dUTP + Cytidine <=> dUDP + CMP (R02372). Catalysed by uridine kinase: OEOE_1033.
- CTP => dCTP. CTP + Formate <=> dCTP + CO2 + H2O (R11636, EC 1.1.98.6). Catalysed by ribonucleoside-triphosphate reductase (formate): OEOE_1116.

The pathway described above: Pyrimidine metabolism - Oenococcus oeni
KEGG pathway ooe00240
Class: Metabolism > Nucleotide metabolism
